Lysine biosynthesis - Bifidobacterium animalis subsp. lactis Bl-04
KEGG pathway blc00300
Organism: Bifidobacterium animalis subsp. lactis Bl-04 (Prokaryotes > Bacteria > Actinomycetota > Bifidobacterium)
Projected from a reference pathway through KEGG orthologs, so not all of it need apply to this organism.
Class: Metabolism > Amino acid metabolism

Lysine biosynthesis, succinyl-DAP pathway, aspartate => lysine (module M00016, complete in this genome)
1. L-Aspartate => 4-Phospho-L-aspartate. ATP + L-Aspartate <=> ADP + 4-Phospho-L-aspartate (R00480, EC 2.7.2.4). Catalysed by aspartate kinase: Balac_0213.
2. 4-Phospho-L-aspartate => L-Aspartate 4-semialdehyde. L-Aspartate 4-semialdehyde + Orthophosphate + NADP+ <=> 4-Phospho-L-aspartate + NADPH + H+ (R02291, EC 1.2.1.11). Catalysed by aspartate-semialdehyde dehydrogenase: Balac_0215.
3. L-Aspartate 4-semialdehyde => (2S,4S)-4-Hydroxy-2,3,4,5-tetrahydrodipicolinate. L-Aspartate 4-semialdehyde + Pyruvate <=> (2S,4S)-4-Hydroxy-2,3,4,5-tetrahydrodipicolinate + H2O (R10147, EC 4.3.3.7). Catalysed by 4-hydroxy-tetrahydrodipicolinate synthase: Balac_1329.
4. (2S,4S)-4-Hydroxy-2,3,4,5-tetrahydrodipicolinate => 2,3,4,5-Tetrahydrodipicolinate. 2,3,4,5-Tetrahydrodipicolinate + NAD+ + H2O <=> (2S,4S)-4-Hydroxy-2,3,4,5-tetrahydrodipicolinate + NADH + H+ (R04198, EC 1.17.1.8). Catalysed by 4-hydroxy-tetrahydrodipicolinate reductase: Balac_1330. Alternatively: 2,3,4,5-Tetrahydrodipicolinate + NADP+ + H2O <=> (2S,4S)-4-Hydroxy-2,3,4,5-tetrahydrodipicolinate + NADPH + H+ (R04199, EC 1.17.1.8). Catalysed by 4-hydroxy-tetrahydrodipicolinate reductase: Balac_1330.
5. 2,3,4,5-Tetrahydrodipicolinate => N-Succinyl-2-L-amino-6-oxoheptanedioate. Succinyl-CoA + 2,3,4,5-Tetrahydrodipicolinate + H2O <=> CoA + N-Succinyl-2-L-amino-6-oxoheptanedioate (R04365, EC 2.3.1.117). Catalysed by 2,3,4,5-tetrahydropyridine-2,6-dicarboxylate N-succinyltransferase: Balac_0540.
6. N-Succinyl-2-L-amino-6-oxoheptanedioate <=> N-Succinyl-LL-2,6-diaminoheptanedioate. N-Succinyl-LL-2,6-diaminoheptanedioate + 2-Oxoglutarate <=> N-Succinyl-2-L-amino-6-oxoheptanedioate + L-Glutamate (R04475, EC 2.6.1.17). Catalysed by acetylornithine/N-succinyldiaminopimelate aminotransferase: Balac_0722.
7. N-Succinyl-LL-2,6-diaminoheptanedioate => LL-2,6-Diaminoheptanedioate. N-Succinyl-LL-2,6-diaminoheptanedioate + H2O <=> Succinate + LL-2,6-Diaminoheptanedioate (R02734, EC 3.5.1.18). Catalysed by succinyl-diaminopimelate desuccinylase: Balac_0300.
8. LL-2,6-Diaminoheptanedioate <=> meso-2,6-Diaminoheptanedioate (R02735, EC 5.1.1.7). Catalysed by diaminopimelate epimerase: Balac_1262.
9. meso-2,6-Diaminoheptanedioate => L-Lysine. meso-2,6-Diaminoheptanedioate <=> L-Lysine + CO2 (R00451, EC 4.1.1.20). Catalysed by diaminopimelate decarboxylase: Balac_1416.

Further reactions
- meso-2,6-Diaminoheptanedioate => UDP-N-acetylmuramoyl-L-alanyl-gamma-D-glutamyl-meso-2,6-diaminopimelate. ATP + UDP-N-acetylmuramoyl-L-alanyl-D-glutamate + meso-2,6-Diaminoheptanedioate <=> ADP + Orthophosphate + UDP-N-acetylmuramoyl-L-alanyl-gamma-D-glutamyl-meso-2,6-diaminopimelate (R02788, EC 6.3.2.13). Catalysed by UDP-N-acetylmuramoyl-L-alanyl-D-glutamate--2,6-diaminopimelate ligase: murE (Balac_1168).
- UDP-N-acetylmuramoyl-L-alanyl-gamma-D-glutamyl-meso-2,6-diaminopimelate => UDP-N-acetylmuramoyl-L-alanyl-D-glutamyl-6-carboxy-L-lysyl-D-alanyl-D-alanine. ATP + UDP-N-acetylmuramoyl-L-alanyl-gamma-D-glutamyl-meso-2,6-diaminopimelate + D-Alanyl-D-alanine <=> ADP + Orthophosphate + UDP-N-acetylmuramoyl-L-alanyl-D-glutamyl-6-carboxy-L-lysyl-D-alanyl-D-alanine (R04617, EC 6.3.2.10). Catalysed by UDP-N-acetylmuramoyl-tripeptide--D-alanyl-D-alanine ligase: Balac_1202.
- L-Homoserine <=> L-Aspartate 4-semialdehyde. L-Homoserine + NAD+ <=> L-Aspartate 4-semialdehyde + NADH + H+ (R01773, EC 1.1.1.3). Catalysed by homoserine dehydrogenase: Balac_1415.
- L-Homoserine <=> L-Aspartate 4-semialdehyde. L-Homoserine + NADP+ <=> L-Aspartate 4-semialdehyde + NADPH + H+ (R01775, EC 1.1.1.3). Catalysed by homoserine dehydrogenase: Balac_1415.

Modules complete in this genome
- Lysine biosynthesis, succinyl-DAP pathway, aspartate => lysine (M00016)
